AMP biosynthesis via salvage pathway in Actinophytocola xanthii

Class: Purine metabolism. Proteins placed by automatic annotation (unreviewed entries).

Sub-pathway: AMP from ADP
Step 1 of 1: adenylate kinase (EC 2.7.4.3). Genes: adk (BU204_16485, A0A1Q8CQ08)
  AMP + ATP = 2 ADP [RHEA:12973]

Sub-pathway: AMP from adenine
Step 1 of 1: adenine phosphoribosyltransferase (EC 2.4.2.7). Genes: apt (BU204_01330, A0A1Q8CYZ5)
  AMP + diphosphate = 5-phospho-alpha-D-ribose 1-diphosphate + adenine [RHEA:16609]
